A KEGG organism pathway
Organism: Candidatus Kinetoplastidibacterium galati (Prokaryotes > Bacteria > Betaproteobacteria > Kinetoplastidibacterium)
Derived from the reference map by orthology, which does not show that the pathway is active here.

Reactions:
1D-myo-Inositol 3-phosphate => myo-Inositol. 1D-myo-Inositol 3-phosphate + H2O <=> myo-Inositol + Orthophosphate (R01187, EC 3.1.3.25). Catalysed by myo-inositol-1(or 4)-monophosphatase: ST1E_0370.
Inositol 1-phosphate => myo-Inositol. Inositol 1-phosphate + H2O <=> myo-Inositol + Orthophosphate (R01185, EC 3.1.3.25). Catalysed by myo-inositol-1(or 4)-monophosphatase: ST1E_0370.
Glycerone phosphate => D-Glyceraldehyde 3-phosphate. D-Glyceraldehyde 3-phosphate <=> Glycerone phosphate (R01015, EC 5.3.1.1). Catalysed by triosephosphate isomerase (TIM): ST1E_0888.
myo-Inositol 4-phosphate => myo-Inositol. myo-Inositol 4-phosphate + H2O <=> myo-Inositol + Orthophosphate (R01186, EC 3.1.3.25). Catalysed by myo-inositol-1(or 4)-monophosphatase: ST1E_0370.

Name of this pathway: Inositol phosphate metabolism - Candidatus Kinetoplastidibacterium galati
KEGG pathway kga00562
Class: Metabolism > Carbohydrate metabolism
